One subsystem of 2759694.3 (emmamglass/bacterialvaginosis_interactions), a genome-scale metabolic model of Gardnerella massiliensis: 9 reactions and 5 genes.
The model file names no subsystems; reactions are grouped by the subsystem or pathway that their identifiers have in BiGG, VMH, KEGG or MetaCyc, so a group may be only a fragment of its pathway.
The model names genes by KEGG entries, such as lte:JMUB4039_1986. These are probably homologs, not this organism's own genes.

- H2O + GTP => Formamidopyrimidine nucleoside triphosphate + H+ in the cytosol. Gtp 8,9-Hydrolase (EC 3.5.4.16), encoded by lte:JMUB4039_1986.
- H2O + Formamidopyrimidine nucleoside triphosphate <=> 2,5-Diaminopyrimidine nucleoside triphosphate + Formate + H+ in the cytosol. Formamidopyrimidine Nucleoside Triphosphate Amidohydrolase (EC 3.5.4.16), encoded by lte:JMUB4039_1986.
- 2,5-Diaminopyrimidine nucleoside triphosphate <=> 2,5-Diamino-6-(5'-triphosphoryl-3',4'-trihydroxy-2'-oxopentyl)- amino-4-oxopyrimidine in the cytosol. 2,5-Diaminopyrimidine Nucleoside Triphosphate Mutase (EC 3.5.4.16), encoded by lte:JMUB4039_1986.
- 2,5-Diamino-6-(5'-triphosphoryl-3',4'-trihydroxy-2'-oxopentyl)- amino-4-oxopyrimidine => 7,8-Dihydroneopterin 3'-triphosphate + H2O in the cytosol. 2-Amino-4-Hydroxy-6-(Erythro-1,2,3-Trihydroxypropyl) Dihydropteridine Triphosphate Hydrolase (EC 3.5.4.16), encoded by lte:JMUB4039_1986.
- L-Glutamine + Chorismate <=> ADC + L-Glutamate in the cytosol. Aminodeoxychorismate Synthase (EC 2.6.1.85), encoded by rha:RHA1_ro06665.
- Dihydropteroate + ATP + L-Glutamate => Dihydrofolate + ADP + Phosphate + H+ in the cytosol. 7,8-dihydrofolate synthetase (EC 6.3.2.12, 6.3.2.17), encoded by gva:HMPREF0424_0464.
- Dihydroneopterin <=> Glycolaldehyde + 6-hydroxymethyl dihydropterin in the cytosol. Dihydroneopterin Aldolase (EC 4.1.2.25), encoded by gvg:HMPREF0421_20443.
- 6-hydroxymethyl dihydropterin + ATP <=> 2-Amino-4-hydroxy-6-hydroxymethyl-7-8-dihydropteridinediphosphate + AMP + 2 H+ in the cytosol. 2-amino-4-hydroxy-6-hydroxymethyldihydropteridine diphosphokinase (EC 2.7.6.3), encoded by gvg:HMPREF0421_20443.
- H2O + GTP => 8-amino-2,12,12-trihydroxy-4,4a,5a,6,9,10,11,11a,12,12a-decahydro-[1,3,2]dioxaphosphinino[4',5':5,6]pyrano[3,2-g]pteridine 2-oxide + PPi + H+ in the cytosol. Molybdenum Cofactor Biosynthesis Protein 1 (EC 4.1.99.18), encoded by mtuh:I917_06110.

Genes: gva:HMPREF0424_0464, lte:JMUB4039_1986, rha:RHA1_ro06665, gvg:HMPREF0421_20443, mtuh:I917_06110

Subsystem: Folate biosynthesis